Organism: Catellatospora citrea. Proteins placed by automatic annotation (unreviewed entries).

Sub-pathway: L-threonine from L-aspartate
Step 1 of 5: aspartate kinase (EC 2.7.2.4). Genes: Cci01nite_66180 (A0A8J3KT73)
  L-aspartate + ATP = 4-phospho-L-aspartate + ADP [RHEA:23776]
Step 2 of 5: aspartate-semialdehyde dehydrogenase (EC 1.2.1.11). Genes: asd_1 (Cci01nite_29450, A0A8J3K710), asd_2 (Cci01nite_66170, A0A8J3KQG1)
  L-aspartate 4-semialdehyde + phosphate + NADP(+) = 4-phospho-L-aspartate + NADPH + H(+) [RHEA:24284]
Step 3 of 5: homoserine dehydrogenase (EC 1.1.1.3). Genes: Cci01nite_58330 (A0A8J3KHG4)
  L-homoserine + NAD(+) = L-aspartate 4-semialdehyde + NADH + H(+) [RHEA:15757]
  L-homoserine + NADP(+) = L-aspartate 4-semialdehyde + NADPH + H(+) [RHEA:15761]
Step 4 of 5: homoserine kinase (EC 2.7.1.39). Genes: thrB (Cci01nite_58270, A0A8J3KKX5)
  L-homoserine + ATP = O-phospho-L-homoserine + ADP + H(+) [RHEA:13985]
Step 5 of 5: threonine synthase (EC 4.2.3.1). Genes: Cci01nite_58320 (A0A8J3P1N6)
  O-phospho-L-homoserine + H2O = L-threonine + phosphate [RHEA:10840]

Pathway: L-threonine biosynthesis (amino-acid biosynthesis) in Catellatospora citrea.
